Histidine metabolism - Oceanobacillus oncorhynchi
KEGG pathway oon00340
Organism: Oceanobacillus oncorhynchi (Prokaryotes > Bacteria > Bacilli > Oceanobacillus)
Derived from the reference map by orthology, which does not show that the pathway is active here.
Class: Metabolism > Amino acid metabolism

Histidine biosynthesis, PRPP => histidine (module M00026, complete in this genome):
Step 1: 5-Phospho-alpha-D-ribose 1-diphosphate <=> 1-(5-Phospho-D-ribosyl)-ATP. 1-(5-Phospho-D-ribosyl)-ATP + Diphosphate <=> ATP + 5-Phospho-alpha-D-ribose 1-diphosphate (R01071, EC 2.4.2.17). Catalysed by ATP phosphoribosyltransferase: hisG (NP440_05260).
Step 2: 1-(5-Phospho-D-ribosyl)-ATP => Phosphoribosyl-AMP. 1-(5-Phospho-D-ribosyl)-ATP + H2O <=> Phosphoribosyl-AMP + Diphosphate (R04035, EC 3.6.1.31). Catalysed by phosphoribosyl-AMP cyclohydrolase / phosphoribosyl-ATP pyrophosphohydrolase: hisIE (NP440_05230).
Step 3: Phosphoribosyl-AMP => 5-(5-Phospho-D-ribosylaminoformimino)-1-(5-phosphoribosyl)-imidazole-4-carboxamide. Phosphoribosyl-AMP + H2O <=> 5-(5-Phospho-D-ribosylaminoformimino)-1-(5-phosphoribosyl)-imidazole-4-carboxamide (R04037, EC 3.5.4.19). Catalysed by phosphoribosyl-AMP cyclohydrolase / phosphoribosyl-ATP pyrophosphohydrolase: hisIE.
Step 4: 5-(5-Phospho-D-ribosylaminoformimino)-1-(5-phosphoribosyl)-imidazole-4-carboxamide <=> N-(5'-Phospho-D-1'-ribulosylformimino)-5-amino-1-(5''-phospho-D-ribosyl)-4-imidazolecarboxamide (R04640, EC 5.3.1.16). Catalysed by phosphoribosylformimino-5-aminoimidazole carboxamide ribotide isomerase: hisA (NP440_05240).
Step 5: N-(5'-Phospho-D-1'-ribulosylformimino)-5-amino-1-(5''-phospho-D-ribosyl)-4-imidazolecarboxamide => D-erythro-1-(Imidazol-4-yl)glycerol 3-phosphate. N-(5'-Phospho-D-1'-ribulosylformimino)-5-amino-1-(5''-phospho-D-ribosyl)-4-imidazolecarboxamide + L-Glutamine <=> D-erythro-1-(Imidazol-4-yl)glycerol 3-phosphate + 1-(5'-Phosphoribosyl)-5-amino-4-imidazolecarboxamide + L-Glutamate (R04558, EC 4.3.2.10). Catalysed by imidazole glycerol-phosphate synthase subunit HisF: hisF (NP440_05235); imidazole glycerol-phosphate synthase subunit HisH: hisH (NP440_05245).
Step 6: D-erythro-1-(Imidazol-4-yl)glycerol 3-phosphate => 3-(Imidazol-4-yl)-2-oxopropyl phosphate. D-erythro-1-(Imidazol-4-yl)glycerol 3-phosphate <=> 3-(Imidazol-4-yl)-2-oxopropyl phosphate + H2O (R03457, EC 4.2.1.19). Catalysed by imidazoleglycerol-phosphate dehydratase: hisB (NP440_05250).
Step 7: 3-(Imidazol-4-yl)-2-oxopropyl phosphate <=> L-Histidinol phosphate. L-Histidinol phosphate + 2-Oxoglutarate <=> 3-(Imidazol-4-yl)-2-oxopropyl phosphate + L-Glutamate (R03243, EC 2.6.1.9). Catalysed by histidinol-phosphate aminotransferase: hisC (NP440_12060), hisC (NP440_05225).
Step 8: L-Histidinol phosphate => L-Histidinol. L-Histidinol phosphate + H2O <=> L-Histidinol + Orthophosphate (R03013, EC 3.1.3.15). Catalysed by histidinol-phosphatase (PHP family): NP440_05270.
Step 9: L-Histidinol => L-Histidinal. L-Histidinol + NAD+ <=> L-Histidinal + NADH + H+ (R03012, EC 1.1.1.23). Catalysed by histidinol dehydrogenase: hisD (NP440_21655), hisD (NP440_05255).
Step 10: L-Histidinal => L-Histidine. L-Histidinal + H2O + NAD+ <=> L-Histidine + NADH + H+ (R01163, EC 1.1.1.23). Catalysed by histidinol dehydrogenase: hisD.

Histidine degradation, histidine => N-formiminoglutamate => glutamate (module M00045, partly present):
Step 1: L-Histidine => Urocanate. L-Histidine <=> Urocanate + Ammonia (R01168, EC 4.3.1.3). Catalysed by histidine ammonia-lyase: hutH (NP440_18715).
Step 2: Urocanate => 4-Imidazolone-5-propanoate. 4-Imidazolone-5-propanoate <=> Urocanate + H2O (R02914, EC 4.2.1.49). Catalysed by urocanate hydratase: hutU (NP440_18740).
Step 3: 4-Imidazolone-5-propanoate => N-Formimino-L-glutamate. 4-Imidazolone-5-propanoate + H2O <=> N-Formimino-L-glutamate (R02288, EC 3.5.2.7). Catalysed by imidazolonepropionase: hutI (NP440_18735).
Step 4: N-Formimino-L-glutamate => N-Formyl-L-glutamate. Reaction R02286. No gene is listed for this step.
Step 5: N-Formyl-L-glutamate => L-Glutamate. Reaction R00525. No gene is listed for this step.

Further reactions:
- Imidazole-4-acetaldehyde => Imidazole-4-acetate. Imidazole-4-acetaldehyde + NAD+ + H2O <=> Imidazole-4-acetate + NADH + H+ (R04065, EC 1.2.1.3). Catalysed by aldehyde dehydrogenase (NAD+): NP440_12420, NP440_01910.

Modules complete in this genome:
- Histidine biosynthesis, PRPP => histidine (M00026)
